Organism: Mucor ambiguus. Proteins placed by automatic annotation (unreviewed entries).

Member: 2-methoxy-6-polyprenyl-1,4-benzoquinol methylase (EC 2.1.1.201). Genes: COQ5 (MAM1_0199d07820, A0A0C9MCH9)
  a 2-methoxy-6-(all-trans-polyprenyl)benzene-1,4-diol + S-adenosyl-L-methionine = a 5-methoxy-2-methyl-3-(all-trans-polyprenyl)benzene-1,4-diol + S-adenosyl-L-homocysteine + H(+) [RHEA:28286]
Member: 3-demethylubiquinol 3-O-methyltransferase (EC 2.1.1.64); polyprenyldihydroxybenzoate methyltransferase (EC 2.1.1.114). Genes: COQ3 (MAM1_0058c03682, A0A0C9MM72)
  a 3-demethylubiquinol + S-adenosyl-L-methionine = a ubiquinol + S-adenosyl-L-homocysteine + H(+) [RHEA:44380]
  a 3-demethylubiquinone + S-adenosyl-L-methionine = a ubiquinone + S-adenosyl-L-homocysteine [RHEA:81215]
  a 3,4-dihydroxy-5-(all-trans-polyprenyl)benzoate + S-adenosyl-L-methionine = a 4-hydroxy-3-methoxy-5-(all-trans-polyprenyl)benzoate + S-adenosyl-L-homocysteine + H(+) [RHEA:44452]
Member: 4-hydroxybenzoate polyprenyltransferase (EC 2.5.1.39). Genes: MAM1_0176d07310 (A0A0C9MB59)
  an all-trans-polyprenyl diphosphate + 4-hydroxybenzoate = a 4-hydroxy-3-(all-trans-polyprenyl)benzoate + diphosphate [RHEA:44504]
Member: 3-demethoxyubiquinol 3-hydroxylase (EC 1.14.99.60). Genes: COQ7 (MAM1_0125c05970, A0A0C9M854)
  a 5-methoxy-2-methyl-3-(all-trans-polyprenyl)benzene-1,4-diol + AH2 + O2 = a 3-demethylubiquinol + A + H2O [RHEA:50908]
Member: 4-hydroxy-3-methoxy-5-polyprenylbenzoate decarboxylase (EC 4.1.1.130). Genes: COQ4 (MAM1_0094d04998, A0A0C9MQF6)
  a 4-hydroxy-3-methoxy-5-(all-trans-polyprenyl)benzoate + H(+) = a 2-methoxy-6-(all-trans-polyprenyl)phenol + CO2 [RHEA:81179]
Member: 4-hydroxy-3-polyprenylbenzoate 5-hydroxylase (EC 1.14.15.45); 2-methoxy-6-polyprenylphenol 4-hydroxylase (EC 1.14.15.46). Genes: COQ6 (MAM1_0009d01027, A0A0C9MI13)
  a 4-hydroxy-3-(all-trans-polyprenyl)benzoate + 2 reduced [2Fe-2S]-[ferredoxin] + O2 + 2 H(+) = a 3,4-dihydroxy-5-(all-trans-polyprenyl)benzoate + 2 oxidized [2Fe-2S]-[ferredoxin] + H2O [RHEA:81195]
  a 2-methoxy-6-(all-trans-polyprenyl)phenol + 2 reduced [2Fe-2S]-[ferredoxin] + O2 + 2 H(+) = a 2-methoxy-6-(all-trans-polyprenyl)benzene-1,4-diol + 2 oxidized [2Fe-2S]-[ferredoxin] + H2O [RHEA:81183]
Other members. Genes: MAM1_0379d10180 (A0A0C9MIG2)

Pathway: ubiquinone biosynthesis (cofactor biosynthesis) in Mucor ambiguus.
